L-methionine biosynthesis via de novo pathway in Tilletiopsis washingtonensis

Class: Amino-acid biosynthesis. Proteins placed by automatic annotation (unreviewed entries).

Sub-pathway: L-homoserine from L-aspartate
Step 2 of 3: aspartate-semialdehyde dehydrogenase (EC 1.2.1.11). Genes: FA09DRAFT_331909 (A0A316Z5U7)
  L-aspartate 4-semialdehyde + phosphate + NADP(+) = 4-phospho-L-aspartate + NADPH + H(+) [RHEA:24284]
Step 3 of 3: homoserine dehydrogenase (EC 1.1.1.3). Genes: FA09DRAFT_331224 (A0A316Z654)
  L-homoserine + NADP(+) = L-aspartate 4-semialdehyde + NADPH + H(+) [RHEA:15761]

Not placed at a step:
Other members. Genes: FA09DRAFT_342831 (A0A316ZCP3)
